Peptidyl-diphthamide biosynthesis in Folsomia candida

Class: Protein modification. Proteins placed by automatic annotation (unreviewed entries).

Member: diphthine--ammonia ligase (EC 6.3.1.14). Genes: Fcan01_06112 (A0A226ETC1)
  diphthine-[translation elongation factor 2] + NH4(+) + ATP = diphthamide-[translation elongation factor 2] + AMP + diphosphate + H(+) [RHEA:19753]
Member: 2-(3-amino-3-carboxypropyl)histidine synthase (EC 2.5.1.108). Genes: Fcan01_14534 (A0A226E060)
  L-histidyl-[translation elongation factor 2] + S-adenosyl-L-methionine = 2-[(3S)-amino-3-carboxypropyl]-L-histidyl-[translation elongation factor 2] + S-methyl-5'-thioadenosine + H(+) [RHEA:36783]
Other members. Genes: Fcan01_23568 (A0A226D8H7)
